Vesicle trafficking > Golgi-ER retrograde trafficking > vesicle tethering > COG tethering complex > component COG7
Arabidopsis thaliana, MapMan bin assignment (PLAZA 5.0)

Identifier: 22.2.3.1.7
Parent bin: Vesicle trafficking > Golgi-ER retrograde trafficking > vesicle tethering > COG tethering complex

Genes assigned to this bin (1):
- EYE (conserved oligomeric Golgi complex component-related / COG complex component-like protein)
